# External stimuli response > temperature > sensing and signalling > temperature sensor protein (CNGC2)

Organism: Beta vulgaris
Source: MapMan bin assignment (PLAZA 5.0)

Genes assigned to this bin (1):
- EL10Ac1g00059

Identifier: 26.4.1.1
Parent bin: External stimuli response > temperature > sensing and signalling
